MapMan bin: Protein modification > targeting peptide maturation > plastid > plastidic signal peptidase (PLSP/TPP)
Species: Chenopodium quinoa
Database: MapMan bin assignment (MapMan store resource 546)
Identifier: 18.11.3.4
Parent bin: Protein modification > targeting peptide maturation > plastid

Genes assigned to this bin (4):
- aur62010971-ra
- aur62040083-ra
- aur62033883-ra
- aur62021480-ra
